L-proline biosynthesis in Streptomyces himalayensis subsp. aureolus

Class: Amino-acid biosynthesis. Proteins placed by automatic annotation (unreviewed entries).

Sub-pathway: L-glutamate 5-semialdehyde from L-glutamate
Step 1 of 2: glutamate 5-kinase (EC 2.7.2.11). Genes: proB (H1V43_10585, A0A7W2HFM9)
  L-glutamate + ATP = L-glutamyl 5-phosphate + ADP [RHEA:14877]
Step 2 of 2: glutamate-5-semialdehyde dehydrogenase (EC 1.2.1.41). Genes: proA (H1V43_10595, A0A7W2HFH2)
  L-glutamate 5-semialdehyde + phosphate + NADP(+) = L-glutamyl 5-phosphate + NADPH + H(+) [RHEA:19541]

Sub-pathway: L-proline from L-glutamate 5-semialdehyde
Step 1 of 1: pyrroline-5-carboxylate reductase (EC 1.5.1.2). Genes: proC (H1V43_39010, A0A7W2D9F5)
  L-proline + NAD(+) = (S)-1-pyrroline-5-carboxylate + NADH + 2 H(+) [RHEA:14105]
  L-proline + NADP(+) = (S)-1-pyrroline-5-carboxylate + NADPH + 2 H(+) [RHEA:14109]

Not placed at a step:
Other members. Genes: rocD (H1V43_08990, A0A7W2CYN0), rocD (H1V43_17655, A0A7W2HGN9)
